# Amino sugar and nucleotide sugar metabolism - Erwinia tasmaniensis
KEGG pathway eta00520
Organism: Erwinia tasmaniensis (Prokaryotes > Bacteria > Enterobacteria > Erwinia)
The steps and any description are KEGG's general ones. This genome's genes are matched to them by orthology.
Class: Metabolism > Glycan biosynthesis and metabolism

## UDP-MurNAc biosynthesis, Fru-6P => UDP-MurNAc (module M00995, complete in this genome)
Step 1: D-Fructose 6-phosphate => D-Glucosamine 6-phosphate. L-Glutamine + D-Fructose 6-phosphate <=> L-Glutamate + D-Glucosamine 6-phosphate (R00768, EC 2.6.1.16). Catalysed by glutamine---fructose-6-phosphate transaminase (isomerizing): glmS (ETA_34720).
Step 2: D-Glucosamine 6-phosphate <=> alpha-D-Glucosamine 1-phosphate. alpha-D-Glucosamine 1-phosphate <=> D-Glucosamine 6-phosphate (R02060, EC 5.4.2.10). Catalysed by phosphoglucosamine mutase: glmM (ETA_03430).
Step 3: alpha-D-Glucosamine 1-phosphate => N-Acetyl-alpha-D-glucosamine 1-phosphate. Acetyl-CoA + alpha-D-Glucosamine 1-phosphate <=> CoA + N-Acetyl-alpha-D-glucosamine 1-phosphate (R05332, EC 2.3.1.157). Catalysed by bifunctional UDP-N-acetylglucosamine pyrophosphorylase / glucosamine-1-phosphate N-acetyltransferase: glmU (ETA_34730).
Step 4: N-Acetyl-alpha-D-glucosamine 1-phosphate => UDP-N-acetyl-alpha-D-glucosamine. UTP + N-Acetyl-alpha-D-glucosamine 1-phosphate <=> Diphosphate + UDP-N-acetyl-alpha-D-glucosamine (R00416, EC 2.7.7.23). Catalysed by bifunctional UDP-N-acetylglucosamine pyrophosphorylase / glucosamine-1-phosphate N-acetyltransferase: glmU.
Step 5: UDP-N-acetyl-alpha-D-glucosamine => UDP-N-acetyl-3-(1-carboxyvinyl)-D-glucosamine. Phosphoenolpyruvate + UDP-N-acetyl-alpha-D-glucosamine <=> UDP-N-acetyl-3-(1-carboxyvinyl)-D-glucosamine + Orthophosphate (R00660, EC 2.5.1.7). Catalysed by UDP-N-acetylglucosamine 1-carboxyvinyltransferase: murA (ETA_03280).
Step 6: UDP-N-acetyl-3-(1-carboxyvinyl)-D-glucosamine => UDP-N-acetylmuramate. UDP-N-acetylmuramate + NAD+ <=> UDP-N-acetyl-3-(1-carboxyvinyl)-D-glucosamine + NADH + H+ (R03191, EC 1.3.1.98). Catalysed by UDP-N-acetylmuramate dehydrogenase: murB (ETA_01450). Alternatively: UDP-N-acetylmuramate + NADP+ <=> UDP-N-acetyl-3-(1-carboxyvinyl)-D-glucosamine + NADPH + H+ (R03192, EC 1.3.1.98). Catalysed by UDP-N-acetylmuramate dehydrogenase: murB.

## UDP-Glc biosynthesis, Glc => UDP-Glc (module M00549, complete in this genome)
Step 1: alpha-D-Glucose => alpha-D-Glucose 6-phosphate. ATP + alpha-D-Glucose <=> ADP + alpha-D-Glucose 6-phosphate (R01786, EC 2.7.1.2). Catalysed by glucokinase: glk (ETA_11140).
Step 2: alpha-D-Glucose 6-phosphate <=> D-Glucose 1-phosphate. D-Glucose 1-phosphate <=> alpha-D-Glucose 6-phosphate (R00959, EC 5.4.2.2). Catalysed by phosphoglucomutase: pgm (ETA_23210).
Step 3: D-Glucose 1-phosphate <=> UDP-glucose. UTP + D-Glucose 1-phosphate <=> Diphosphate + UDP-glucose (R00289, EC 2.7.7.9). Catalysed by UTP--glucose-1-phosphate uridylyltransferase: galF (ETA_13330), galU (ETA_15760).

## UDP-Gal biosynthesis, Gal => UDP-Gal (module M00554, complete in this genome)
Step 1: alpha-D-Galactose => alpha-D-Galactose 1-phosphate. ATP + alpha-D-Galactose <=> ADP + alpha-D-Galactose 1-phosphate (R01092, EC 2.7.1.6). Catalysed by galactokinase: galK (ETA_22790).
Step 2: alpha-D-Galactose 1-phosphate <=> UDP-alpha-D-galactose. UDP-glucose + alpha-D-Galactose 1-phosphate <=> D-Glucose 1-phosphate + UDP-alpha-D-galactose (R00955, EC 2.7.7.12). Catalysed by UDPglucose--hexose-1-phosphate uridylyltransferase: galT (ETA_22780).

## UDP-GlcA/GalA biosynthesis, UDP-Glc => UDP-GlcA => UDP-GalA (module M00999, complete in this genome)
Step 1: UDP-glucose => UDP-glucuronate. UDP-glucose + H2O + 2 NAD+ <=> UDP-glucuronate + 2 NADH + 2 H+ (R00286, EC 1.1.1.22). Catalysed by UDPglucose 6-dehydrogenase: ugd (ETA_15770).
Step 2: UDP-glucuronate <=> UDP-D-galacturonate (R01385, EC 5.1.3.6). Catalysed by UDP-glucuronate 4-epimerase: wbnF (ETA_15780).

## UDP-Galf biosynthesis, UDP-Glc => UDP-Galf (module M01004, complete in this genome)
Step 1: UDP-glucose <=> UDP-alpha-D-galactose (R00291, EC 5.1.3.2). Catalysed by UDP-glucose 4-epimerase: galE (ETA_13340).
Step 2: UDP-alpha-D-galactose <=> UDP-alpha-D-galactofuranose (R00505, EC 5.4.99.9). Catalysed by UDP-galactopyranose mutase: glf (ETA_13410).

## Further reactions
* 1,6-Anhydro-N-acetyl-beta-muramate => N-Acetylmuramic acid 6-phosphate. ATP + 1,6-Anhydro-N-acetyl-beta-muramate + H2O <=> ADP + N-Acetylmuramic acid 6-phosphate (R12755, EC 2.7.1.170). Catalysed by anhydro-N-acetylmuramic acid kinase: ydhH (ETA_17890).
* N-Acetyl-D-glucosamine => N-Acetyl-D-glucosamine 6-phosphate. ATP + N-Acetyl-D-glucosamine <=> ADP + N-Acetyl-D-glucosamine 6-phosphate (R01201, EC 2.7.1.59). Catalysed by N-acetylglucosamine kinase: ycfX (ETA_19760).
* D-Glucosamine 6-phosphate => D-Fructose 6-phosphate. D-Glucosamine 6-phosphate + H2O <=> D-Fructose 6-phosphate + Ammonia (R00765, EC 3.5.99.6). Catalysed by glucosamine-6-phosphate deaminase: nagB (ETA_23310).
* UDP-N-acetyl-alpha-D-glucosamine <=> UDP-N-acetyl-D-mannosamine (R00420, EC 5.1.3.14). Catalysed by UDP-N-acetylglucosamine 2-epimerase (non-hydrolysing): wecB (ETA_01990).
* N-Acetyl-D-glucosamine 6-phosphate => D-Glucosamine 6-phosphate. N-Acetyl-D-glucosamine 6-phosphate + H2O <=> D-Glucosamine 6-phosphate + Acetate (R02059, EC 3.5.1.25). Catalysed by N-acetylglucosamine-6-phosphate deacetylase: nagA (ETA_23320).
* N-Acetyl-D-glucosamine => N-Acetyl-D-glucosamine 6-phosphate. Protein N(pi)-phospho-L-histidine + N-Acetyl-D-glucosamine <=> Protein histidine + N-Acetyl-D-glucosamine 6-phosphate (R05199, EC 2.7.1.193). Catalysed by sugar PTS system EIIA component: crr (ETA_10970); N-acetylglucosamine PTS system EIICBA or EIICB component: ptsG (ETA_23300).
* Chitobiose => N-Acetyl-D-glucosamine. Chitobiose + H2O <=> 2 N-Acetyl-D-glucosamine (R00022, EC 3.2.1.52). Catalysed by beta-N-acetylhexosaminidase: nagZ (ETA_20090).
* N-Acetylmuramic acid 6-phosphate <=> N-Acetyl-D-glucosamine 6-phosphate. (R)-Lactate + N-Acetyl-D-glucosamine 6-phosphate <=> N-Acetylmuramic acid 6-phosphate + H2O (R08555, EC 4.2.1.126). Catalysed by N-acetylmuramic acid 6-phosphate etherase: ETA_10030.
* N-Acetylmuramate => N-Acetylmuramic acid 6-phosphate. N-Acetylmuramate + Protein N(pi)-phospho-L-histidine <=> N-Acetylmuramic acid 6-phosphate + Protein histidine (R08559, EC 2.7.1.192). Catalysed by sugar PTS system EIIA component: crr.
* alpha-D-Glucose 6-phosphate <=> beta-D-Fructose 6-phosphate (R02740, EC 5.3.1.9). Catalysed by glucose-6-phosphate isomerase: pgi (ETA_31110).
* alpha-D-Glucose 6-phosphate <=> D-Fructose 6-phosphate (R13199, EC 5.3.1.9). Catalysed by glucose-6-phosphate isomerase: pgi.
* D-Glucose 1-phosphate <=> ADP-glucose. ATP + D-Glucose 1-phosphate <=> Diphosphate + ADP-glucose (R00948, EC 2.7.7.27). Catalysed by glucose-1-phosphate adenylyltransferase: glgC (ETA_32470).
* D-Glucose 1-phosphate => dTDP-glucose. dTTP + D-Glucose 1-phosphate <=> Diphosphate + dTDP-glucose (R02328, EC 2.7.7.24). Catalysed by glucose-1-phosphate thymidylyltransferase: rmlA (ETA_02020), rffH (ETA_13360).
* UDP-L-arabinose <=> UDP-L-arabinofuranose (R09009, EC 5.4.99.9). Catalysed by UDP-galactopyranose mutase: glf.
* D-Fructose => D-Fructose 6-phosphate. ATP + D-Fructose <=> ADP + D-Fructose 6-phosphate (R00760, EC 2.7.1.4). Catalysed by fructokinase: scrK (ETA_18680).
* D-Glucose => alpha-D-Glucose 6-phosphate. Protein N(pi)-phospho-L-histidine + D-Glucose <=> Protein histidine + alpha-D-Glucose 6-phosphate (R02738, EC 2.7.1.199). Catalysed by sugar PTS system EIIA component: crr; glucose PTS system EIICB or EIICBA component: ptsG (ETA_20140).

## Modules complete in this genome
* UDP-Glc biosynthesis, Glc => UDP-Glc (M00549)
* UDP-Gal biosynthesis, Gal => UDP-Gal (M00554)
* UDP-GlcNAc biosynthesis, prokaryotes, Fru-6P => UDP-GlcNAc (M00909)
* UDP-MurNAc biosynthesis, Fru-6P => UDP-MurNAc (M00995)
* UDP-GlcA/GalA biosynthesis, UDP-Glc => UDP-GlcA => UDP-GalA (M00999)
* UDP-Galf biosynthesis, UDP-Glc => UDP-Galf (M01004)
